Type IV secretion system in Mycoplasma mycoides sub capri GM12

Genome GCF_000023685.1 (Mycoplasmota); 2 of 18 orthologous groups present.

- VirB4, Type IV secretion system ATPase VirB4 (COG3451): MMCAP2_RS02810 (WP_020862844.1, 947 aa)
- VirD4, Type IV secretion/DNA transfer system ATPase VirD4/TraG/TraD (COG3505): MMCAP2_RS02750 (WP_020862833.1, 671 aa)
Not found in this genome: VirB1 (COG6031), VirB2 (COG3838), VirB3 (COG3702), VirB5 (COG6032), VirB6 (COG3704), VirB7 (COG6033), VirB8 (COG3736), VirB9 (COG3504), VirB10 (COG2948), VirB11 (COG0630), VirD2 (COG3843), VirJ (COG3946), TraF (COG4959), TrbD (COG5268), TrbF (COG3701), TrbL (COG3846)
